MapMan bin: Protein modification > glycosylation > N-linked glycosylation > complex N-glycan maturation > N-acetylglucosaminyltransferase (GnT-II)
Species: Setaria viridis
Database: MapMan bin assignment (PLAZA 5.0)
Identifier: 18.1.1.6.6
Parent bin: Protein modification > glycosylation > N-linked glycosylation > complex N-glycan maturation

Genes assigned to this bin (1):
- LOC117841407 (alpha-1,6-mannosyl-glycoprotein 2-beta-N-acetylglucosaminyltransferase)
